A KEGG organism pathway
Organism: Pyramidobacter piscolens (Prokaryotes > Bacteria > Synergistota > Pyramidobacter)
Projected from a reference pathway through KEGG orthologs, so not all of it need apply to this organism.

Genes
* glyA_1 (CE91St28_02870): serine hydroxymethyltransferase [K00600; EC 2.1.2.1]
* glyA_2 (CE91St28_04300): serine hydroxymethyltransferase [K00600; EC 2.1.2.1]
* metH (CE91St28_10410): 5-methyltetrahydrofolate--homocysteine methyltransferase [K00548; EC 2.1.1.13]

The pathway described above: Folate transport and metabolism - Pyramidobacter piscolens
KEGG pathway ppio04981
Class: Organismal Systems > Digestive system
